Organism: Daucus carota
Source: MapMan bin assignment (PLAZA 5.0)

Genes assigned to this bin (6):
DCAR_005043, DCAR_008663, DCAR_012325, DCAR_022082, DCAR_027703, DCAR_029887

MapMan bin: Enzyme classification > EC_6 ligases > EC_6.2 ligase forming carbon-sulfur bond
Identifier: 50.6.2
Parent bin: Enzyme classification > EC_6 ligases
